Benzoate degradation in Peptacetobacter hominis
Subsystem of 2518162.3 (emmamglass/ProbioticsAndWomensHealth), a genome-scale metabolic model of Peptacetobacter hominis. It holds 4 reactions and 4 genes.
The model file names no subsystems; reactions are grouped by the subsystem or pathway that their identifiers have in BiGG, VMH, KEGG or MetaCyc, so a group may be only a fragment of its pathway.
Identifiers like vbc:C5Q97_18630 are KEGG genes, often of other species, which seem to stand in for this genome's matching genes.

- 4-Carboxymuconolactone + H+ => 3-oxoadipate-enol-lactone + CO2 in the cytosol. 4-Carboxymuconolactone carboxy-lyase (EC 4.1.1.44), encoded by vbc:C5Q97_18630 or arf:AR1Y2_2158 or rim:ROI_31810.
- Parapyruvate <=> 2 Pyruvate in the cytosol. 4-Hydroxy-4-Methyl-2-Oxoglutarate Pyruvate-Lyase (Pyruvate-Forming) (EC 4.1.3.17), encoded by stre:GZL_00903.
- 4-Carboxy-4-hydroxy-2-oxoadipate <=> Pyruvate + Oxaloacetate in the cytosol. 4-Carboxy-4-Hydroxy-2-Oxoadipate Oxaloacetate-Lyase (Pyruvate-Forming) (EC 4.1.3.17), encoded by stre:GZL_00903.
- Catechol + O2 => 2-Hydroxymuconic semialdehyde + H+ in the cytosol. Catechol:oxygen 2,3-oxidoreductase(decyclizing) (EC 1.13.11.2), no gene assigned.

Genes: vbc:C5Q97_18630, arf:AR1Y2_2158, rim:ROI_31810, stre:GZL_00903